Propanoate metabolism in Phascolarctos cinereus
Subsystem of 38626 (GEMsforTrophicLevels), a genome-scale metabolic model of Phascolarctos cinereus. It holds 23 reactions and 41 genes.

1. HMR_0153, EC 6.2.1.17, 6.2.1.1, 3.1.2.2
   ATP + CoA + propanoate -> AMP + PPi + propanoyl-CoA  (cytosol)
   Genes: ACSS1 or ACSS2 or ACSS3
   Evidence: PMID 11013297, 10843999, 11150295, 1924964, 2009071, 7341659

2. HMR_4331, EC 6.2.1.17, 6.2.1.1
   AMP + H+ + propanoyl-CoA <-> CoA + propinol adenylate  (cytosol)
   Genes: ACSS1 or ACSS2 or ACSS3
   Evidence: PMID 10843999, 1924964, 2009071, 2884217, 7341659

3. HMR_8078
   H2O + OAA + propanoyl-CoA -> 2-methylcitrate + CoA + H+  (cytosol)

4. HMR_3800, EC 1.2.7.2
   2-oxobutyrate + CoA + NAD+ -> CO2 + NADH + propanoyl-CoA  (mitochondria)
   Genes: DLD and DBT and BCKDHA and BCKDHB
   Evidence: PMID 2649080, 283398, 3718468, 9381974

5. HMR_3212, EC 1.3.99.3
   FAD + propanoyl-CoA -> acrylyl-CoA + FADH2  (mitochondria)
   Genes: ACAD9 or ACADM or ACAD10 or ACAD8 or ACAD11 or ENSPCIG00000025841 or ACADS or ENSPCIG00000033713

6. HMR_3797, EC 6.2.1.17
   AMP + PPi + propanoyl-CoA <-> ATP + CoA + propanoate  (mitochondria)
   Genes: ACSS1 or ACSS2 or ACSS3
   Evidence: PMID 10843999, 11150295, 1924964, 2009071, 7341659

7. HMR_4460, EC 6.2.1.1, 6.2.1.17
   ATP + H+ + propanoate <-> PPi + propinol adenylate  (mitochondria)
   Genes: ACSS1 or ACSS2 or ACSS3
   Evidence: PMID 10843999, 1924964, 2009071, 2884217, 7341659

8. Formation of 2-Methyl-3-Oxo-Valeryl Coa, EC 2.3.1.9
   2 propanoyl-CoA <-> CoA + 2-Methyl-3-Oxo-Valeryl Coenzyme A  (mitochondria)
   Genes: ACAT1

9. Formation of 2-Methyl-3-Oxo-Valerate
   H2O + 2-Methyl-3-Oxo-Valeryl Coenzyme A -> CoA + H+ + 2-Methyl-3-Oxo-Valerate  (mitochondria)

10. HMR_4105, EC 4.1.1.9
   H+ + malonyl-CoA -> acetyl-CoA + CO2  (cytosol)
   Genes: MLYCD
   Evidence: PMID 101148, 10455107, 15003260, 4180063, 4731972, 5578610, 9869665

11. HMR_4106, EC 4.1.1.9
   H+ + malonyl-CoA -> acetyl-CoA + CO2  (mitochondria)
   Genes: MLYCD
   Evidence: PMID 101148, 10455107, 15003260, 4180063, 4731972, 5578610, 9869665

12. HMR_4107, EC 4.1.1.9
   H+ + malonyl-CoA -> acetyl-CoA + CO2  (peroxisome)
   Genes: MLYCD
   Evidence: PMID 101148, 10455107, 15003260, 4180063, 4731972, 5578610, 9869665

13. HMR_4459, EC 6.2.1.1, 6.2.1.17
   ATP + H+ + propanoate -> PPi + propinol adenylate  (cytosol)
   Genes: ACSS1 or ACSS2 or ACSS3
   Evidence: PMID 10843999, 1924964, 2009071, 2884217, 7341659

14. HMR_4464, EC 4.1.1.4
   acetoacetate + H+ -> acetone + CO2  (mitochondria)
   Evidence: PMID 4076528, 4624981, 963888

15. HMR_4741, EC 3.1.2.4
   3-hydroxypropionyl-CoA + H2O -> CoA + H+ + hydracrylate  (mitochondria)
   Genes: HIBCH
   Evidence: PMID 10989434, 8188708, 8824301

16. HMR_4497, EC 1.1.1.59
   hydracrylate + NAD+ -> 3-oxopropanoate + H+ + NADH  (mitochondria)
   Genes: DHCR24
   Evidence: PMID 13672942

17. HMR_4282, EC 1.2.1.18, 1.2.1.27
   3-oxopropanoate + CoA + NAD+ -> acetyl-CoA + CO2 + NADH  (mitochondria)
   Genes: ALDH6A1
   Evidence: PMID 10989432, 1527093, 2768248, 4285894

18. 3-Oxopropionyl Coenzyme A:NAD+ Oxidoreductase
   2 H+ + malonyl-CoA + NADPH <-> H2O + NADP+ + 3-oxopropionyl-CoA  (mitochondria)

19. HMR 9804, EC 1.1.1.-
   3-hydroxypropionyl-CoA + NADP+ <-> H+ + NADPH + 3-oxopropionyl-CoA  (mitochondria)
   Genes: HTATIP2 or BDH2 or HSD17B8 or CBR4 or ADH5 or LOC110206664 or ENSPCIG00000011390 or LOC110221381 or RDH10 or RDH13 or CTBP1 or SDR42E1 or HSD3B7 or ENSPCIG00000018559 or MDH1B or ENSPCIG00000023356 or RDH12 or RDH14 or SDR9C7 or ENSPCIG00000030766 or HSD11B2

20. 3-Hydroxypropionate Dehydrogenase, EC 1.1.1.59
   NAD+ + hydracrylate <-> H+ + NADH + 3-oxopropanoate  (cytosol)
   Evidence: PMID 4507604

21. Acetate Coenzyme A Ligase (ADP-Forming), EC 6.2.1.13
   ATP + CoA + propanoate -> ADP + Pi + propanoyl-CoA  (cytosol)
   Genes: ACSS2
   Evidence: PMID 10843999

22. 2-Methylisocitrate Dehydratase, EC 4.2.1.99
   H2O + (Z)-But-2-Ene-1,2,3-Tricarboxylate <-> (2S,3R)-3-Hydroxybutane-1,2,3-Tricarboxylate  (cytosol)
   Evidence: PMID 7675781, 856801

23. Formation of 2-Methyl-3-Hydroxy-Valerate
   H+ + NADH + 2-Methyl-3-Oxo-Valerate <-> NAD+ + 2-Methyl-3-Hydroxy-Valerate  (cytosol)